Toll-like receptor signaling pathway - Trichoplax adhaerens (placozoan)
KEGG pathway tad04620
Organism: Trichoplax adhaerens (placozoan) (Eukaryotes > Animals > other Eumetazoa > Placozoans)
Derived from the reference map by orthology, which does not show that the pathway is active here.
Class: Organismal Systems > Immune system

Specific families of pattern recognition receptors are responsible for detecting microbial pathogens and generating innate immune responses. Toll-like receptors (TLRs) are membrane-bound receptors identified as homologs of Toll in Drosophila. Mammalian TLRs are expressed on innate immune cells, such as macrophages and dendritic cells, and respond to the membrane components of Gram-positive or Gram-negative bacteria. Pathogen recognition by TLRs provokes rapid activation of innate immunity by inducing production of proinflammatory cytokines and upregulation of costimulatory molecules. TLR signaling pathways are separated into two groups: a MyD88-dependent pathway that leads to the production of proinflammatory cytokines with quick activation of NF-{kappa}B and MAPK, and a MyD88-independent pathway associated with the induction of IFN-beta and IFN-inducible genes, and maturation of dendritic cells with slow activation of NF-{kappa}B and MAPK.

## Interactions and regulation (reference wiring, genes placed by orthology)
- Key: -> activation, -| inhibition, => induced expression, =| repressed expression, --- binding, -+- dissociation, ..> indirect effect, -/- lost interaction, ... state change.
- TRIADDRAFT_19073 [RAC1] group (TRIADDRAFT_19073 [RAC1], TRIADDRAFT_19095 [RAC1], TRIADDRAFT_20140 [RAC1], TRIADDRAFT_49573 [RAC1], TRIADDRAFT_49916 [RAC1]) -> TRIADDRAFT_26293 [PIK3CA_B_D]
- TRIADDRAFT_26293 [PIK3CA_B_D] -> TRIADDRAFT_51134 [AKT] (indirect effect)
- TRIADDRAFT_21120 [MAP3K7IP1] --- TRIADDRAFT_25066 [MAP3K7]
- TRIADDRAFT_25066 [MAP3K7] -> TRIADDRAFT_21026 [MAP2K3]; TRIADDRAFT_21381 [MAP2K4]/TRIADDRAFT_21281 [MAP2K7] (phosphorylation)
- TRIADDRAFT_21381 [MAP2K4]/TRIADDRAFT_21281 [MAP2K7] phosphorylates TRIADDRAFT_30150 [JNK]
- TRIADDRAFT_30150 [JNK] phosphorylates TRIADDRAFT_64084 [JUN]
- TRIADDRAFT_21026 [MAP2K3] phosphorylates TRIADDRAFT_50163 [P38]
- TRIADDRAFT_50163 [P38] -> TRIADDRAFT_64084 [JUN]
- TRIADDRAFT_50661 [ERK] -> TRIADDRAFT_64084 [JUN]

## Genes
- TRIADDRAFT_19073: hypothetical protein [K04392]
- TRIADDRAFT_19095: hypothetical protein [K04392]
- TRIADDRAFT_20140: hypothetical protein [K04392]
- TRIADDRAFT_49573: Rac1 protein [K04392]
- TRIADDRAFT_49916: hypothetical protein [K04392]
- TRIADDRAFT_26293: hypothetical protein [K00922; EC 2.7.1.153]
- TRIADDRAFT_51134: hypothetical protein [K04456; EC 2.7.11.1]
- TRIADDRAFT_61808: hypothetical protein [K05402]
- TRIADDRAFT_59576: hypothetical protein [K02373]
- TRIADDRAFT_56774: hypothetical protein [K04733; EC 2.7.11.1]
- TRIADDRAFT_21120: hypothetical protein [K04403]
- TRIADDRAFT_25066: hypothetical protein [K04427; EC 2.7.11.25]
- TRIADDRAFT_62259: hypothetical protein [K04467; EC 2.7.11.10]
- TRIADDRAFT_50661: hypothetical protein [K04371; EC 2.7.11.24]
- TRIADDRAFT_21026: hypothetical protein [K04432; EC 2.7.12.2]
- TRIADDRAFT_21381: hypothetical protein [K04430; EC 2.7.12.2]
- TRIADDRAFT_21281: hypothetical protein [K04431; EC 2.7.12.2]
- TRIADDRAFT_50163: hypothetical protein [K04441; EC 2.7.11.24]
- TRIADDRAFT_30150: hypothetical protein [K04440; EC 2.7.11.24]
- TRIADDRAFT_64084: expressed hypothetical protein [K04448]
